MapMan bin: Protein homeostasis > protein quality control > plastidial Hsp70 chaperone system > co-chaperone (Hsp40)
Species: Zostera marina
Database: MapMan bin assignment (PLAZA 5.0)
Identifier: 19.1.4.2
Parent bin: Protein homeostasis > protein quality control > plastidial Hsp70 chaperone system

Genes assigned to this bin (4):
Zosma01g40600, Zosma03g35760, Zosma01g40610, Zosma05g19220
